Glutathione metabolism in Albidovulum aquaemixtae

Class: Sulfur metabolism. Proteins placed by automatic annotation (unreviewed entries).

Member: glutathione gamma-glutamate hydrolase (EC 3.4.19.13); gamma-glutamyltransferase (EC 2.3.2.2). Genes: ggt (DEA8626_03878, A0A2R8BNA5)
  an S-substituted glutathione + H2O = an S-substituted L-cysteinylglycine + L-glutamate [RHEA:59468]
  glutathione + H2O = L-cysteinylglycine + L-glutamate [RHEA:28807]
  an N-terminal (5-L-glutamyl)-[peptide] + an alpha-amino acid = 5-L-glutamyl amino acid + an N-terminal L-alpha-aminoacyl-[peptide] [RHEA:23904]
